Nucleotide Metabolism in Actinopolymorpha singaporensis DSM 22024
Subsystem of EMBL GEMs Actinopolymorpha singaporensis DSM 22024, a genome-scale metabolic model of Actinopolymorpha singaporensis DSM 22024. It holds 3 reactions and 2 genes.
The model file names no subsystems; reactions are grouped by the subsystem or pathway that their identifiers have in BiGG, VMH, KEGG or MetaCyc, so a group may be only a fragment of its pathway.

reaction | equation | compartment | EC | gene rule | PMID
ADK2: Adenylate kinase (Inorganic triphosphate) | AMP + Inorganic triphosphate ⇌ ADP + Diphosphate | cytosol | 2.7.4.3 | WP_092653838.1 | -
CTPS1: CTP synthase  NH3 | ATP + Ammonium + UTP → ADP + CTP + 2 H+ + Phosphate | cytosol | 6.3.4.2 | - | -
MCSNAH: 5-Methylcytosine aminohydrolase | H+ + H2O + 5-Methylcytosine ⇌ Ammonium + Thymine | cytosol | 3.5.4.1 | WP_092652255.1 | -

Genes: WP_092653838.1, WP_092652255.1